Pathway: Other types of O-glycan biosynthesis - Triplophysa dalaica
KEGG pathway tdw00514
Organism: Triplophysa dalaica (Eukaryotes > Animals > Fishes > Cypriniformes)
Projected from a reference pathway through KEGG orthologs, so not all of it need apply to this organism.
Class: Metabolism > Glycan biosynthesis and metabolism

[Reactions]
UDP-alpha-D-galactose + Procollagen 5-hydroxy-L-lysine <=> UDP + 5-(D-Galactosyloxy)-L-lysine-procollagen (R03380, EC 2.4.1.50). Catalysed by collagen beta-1,O-galactosyltransferase: cercam (130412216), colgalt1a (130426715), colgalt1b (130437300), colgalt2b (130439977); lysyl hydroxylase/galactosyltransferase/glucosyltransferase: plod3 (130409310).
UDP-glucose + 5-(D-Galactosyloxy)-L-lysine-procollagen <=> UDP + 1,2-D-Glucosyl-5-D-(galactosyloxy)-L-lysine-procollagen (R04491, EC 2.4.1.66). Catalysed by lysyl hydroxylase/galactosyltransferase/glucosyltransferase: plod3.
UDP-N-acetyl-D-galactosamine + [Protein]-L-serine <=> UDP + Tn antigen (R05907, EC 2.4.1.41). Catalysed by polypeptide N-acetylgalactosaminyltransferase: galnt10 (130407480), galnt6 (130409763), galnt7 (130411881), galnt11 (130413389), galntl6 (130413826), 130414103, galnt18a (130414249), galnt9 (130419890), galnt18b (130420593), 130420979, galnt13 (130427067), 130427627, galnt3 (130427642), galnt17 (130429054), galnt2 (130431470), galnt1 (130433409), galnt14 (130434730), 130437163.
UDP-D-galactose + Tn antigen <=> UDP + Thomsen-Friedenreich antigen (R05908, EC 2.4.1.122). Catalysed by glycoprotein-N-acetylgalactosamine 3-beta-galactosyltransferase: c1galt1la (130409796), c1galt1lb (130424957); C1GALT1-specific chaperone 1: c1galt1c1 (130438351).
Dolichyl phosphate D-mannose + [Protein]-L-serine <=> Dolichyl phosphate + G13027 (R07620, EC 2.4.1.109). Catalysed by dolichyl-phosphate-mannose-protein mannosyltransferase: pomt1 (130419324), pomt2 (130437403).
UDP-D-xylose + G13051 <=> UDP + G03532 (R09290, EC 2.4.2.42). Catalysed by UDP-D-xylose:beta-D-glucoside alpha-1,3-D-xylosyltransferase: gxylt1a (130414574), gxylt1b (130420921), gxylt2 (130425160).
GDP-L-fucose + [Protein]-L-serine <=> GDP + G13052 (R09295, EC 2.4.1.221). Catalysed by peptide-O-fucosyltransferase: pofut1 (130409080), pofut2 (130427447).
UDP-N-acetyl-D-glucosamine + G13052 <=> UDP + G13053 (R09296, EC 2.4.1.222). Catalysed by fringe: lfng (130426761), mfng (130430725), rfng (130439360).
CMP-N-acetylneuraminate + G13054 <=> CMP + G05914 (R09297, EC 2.4.3.6). Catalysed by N-acetyllactosaminide alpha-2,3-sialyltransferase (sialyltransferase 6): st3gal3b (130418354), st3gal3a (130424639).
CMP-N-acetylneuraminate + G13054 <=> CMP + G10982 (R09298, EC 2.4.3.1). Catalysed by beta-galactoside alpha-2,6-sialyltransferase (sialyltransferase 1): st6gal1 (130407443); beta-galactoside alpha-2,6-sialyltransferase (sialyltransferase 2): st6gal2b (130424685), st6gal2a (130427245).
UDP-D-galactose + G13053 <=> UDP + G13054 (R09299, EC 2.4.1.-). Catalysed by beta-1,4-galactosyltransferase 1: b4galt1 (130407450), b4galt1l (130437806); beta-1,4-galactosyltransferase 2: b4galt2 (130417798); beta-1,4-galactosyltransferase 3: b4galt3 (130408966), si:dkey-199f5.8 (130432940).
UDP-N-acetyl-D-glucosamine + [Protein]-L-serine <=> UDP + G12573 (R09304, EC 2.4.1.255). Catalysed by protein O-GlcNAc transferase: 130437732; EGF domain-specific O-GlcNAc transferase: eogt (130410784).
UDP-D-glucose + [Protein]-L-serine <=> UDP + G13051 (R09315, EC 2.4.1.376). Catalysed by EGF-domain serine glucosyl/xylosyltransferase: poglut1 (130434204).
UDP-D-glucose + G13052 <=> UDP + G10981 (R09316, EC 2.4.1.-). Catalysed by UDP-glucose:O-linked fucose beta-1,3-glucosyltransferase: b3glctb (130411440), b3glcta (130428418).
UDP-D-xylose + G03532 <=> UDP + G10913 (R12637, EC 2.4.2.62). Catalysed by xylosyl alpha-1,3-xylosyltransferase: xxylt1 (130409900).

[Other genes on the map]
pofut3 (130412300): peptide-O-fucosyltransferase [K09669; EC 2.4.1.221]
pofut4 (130438251): peptide-O-fucosyltransferase [K11257; EC 2.4.1.221]
